A KEGG organism pathway
Organism: Paracoccus sanguinis (Prokaryotes > Bacteria > Alphaproteobacteria > Paracoccus)
Genes are placed on KEGG's reference pathway by orthology. The organism may not use every step.

[Reactions]
  3-Oxo-OPC8-CoA => OPC6-CoA. OPC6-CoA + Acetyl-CoA <=> CoA + 3-Oxo-OPC8-CoA (R07891, EC 2.3.1.16). Catalysed by acetyl-CoA acyltransferase: HGN31_14850.
  3-Oxo-OPC6-CoA => OPC4-CoA. OPC4-CoA + Acetyl-CoA <=> CoA + 3-Oxo-OPC6-CoA (R07895, EC 2.3.1.16). Catalysed by acetyl-CoA acyltransferase: HGN31_14850.
  3-Oxo-OPC4-CoA => (+)-7-Isojasmonic acid CoA. (+)-7-Isojasmonic acid CoA + Acetyl-CoA <=> CoA + 3-Oxo-OPC4-CoA (R07899, EC 2.3.1.16). Catalysed by acetyl-CoA acyltransferase: HGN31_14850.

Name of this pathway: alpha-Linolenic acid metabolism - Paracoccus sanguinis
KEGG pathway psan00592
Class: Metabolism > Lipid metabolism
